One subsystem of EMBL GEMs Segniliparus rotundus DSM 44985, a genome-scale metabolic model of Segniliparus rotundus DSM 44985: 20 reactions and 15 genes.
The model file names no subsystems; reactions are grouped by the subsystem or pathway that their identifiers have in BiGG, VMH, KEGG or MetaCyc, so a group may be only a fragment of its pathway.

1. Homoserine O trans acetylase, EC 2.3.1.31
   Acetyl-CoA + L-Homoserine <=> CoA + O Acetyl L homoserine  (cytosol)
   Genes: WP_013138801.1

2. O acetylhomoserine  thiol  lyase, EC 2.5.1.49
   Hydrogen sulfide + O Acetyl L homoserine => Acetate + H+ + L-Homocysteine  (cytosol)
   Genes: WP_013138940.1

3. Adenosylhomocysteinase, EC 3.3.1.1
   S-Adenosyl-L-homocysteine + H2O <=> Adenosine + L-Homocysteine  (cytosol)
   Genes: WP_013139118.1

4. Cystathionine beta synthase, EC 4.2.1.22
   L-Homocysteine + L-Serine => L-Cystathionine + H2O  (cytosol)
   Genes: WP_013137712.1 or WP_013138889.1

5. Cystathionine g lyase, EC 4.4.1.1
   L-Cystathionine + H2O => 2-Oxobutanoate + L-Cysteine + Ammonium  (cytosol)
   Genes: WP_013138940.1

6. Metb1, EC 2.5.1.48
   L-Cysteine + O Acetyl L homoserine => Acetate + L-Cystathionine + H+  (cytosol)
   Genes: WP_013138940.1

7. Cystathionine b-lyase, EC 4.4.1.8
   L-Cystathionine + H2O => L-Homocysteine + Ammonium + Pyruvate  (cytosol)
   Genes: WP_013138800.1

8. Homocysteine S-methyltransferase, EC 2.1.1.10
   S-Adenosyl-L-methionine + L-Homocysteine => S-Adenosyl-L-homocysteine + H+ + L-Methionine  (cytosol)
   Genes: WP_013138558.1

9. S-adenosylhomocysteine nucleosidase, EC 3.2.2.9
   S-Adenosyl-L-homocysteine + H2O => Adenine + S-Ribosyl-L-homocysteine  (cytosol)
   Genes: WP_013138205.1

10. Methionine adenosyltransferase, EC 2.5.1.6
   ATP + H2O + L-Methionine => S-Adenosyl-L-methionine + Phosphate + Diphosphate  (cytosol)
   Genes: WP_013139193.1

11. Methionine g lyase, EC 4.4.1.11
   H2O + L-Methionine => 2-Oxobutanoate + Ammonium + Methanethiol  (cytosol)
   Genes: WP_013138940.1

12. Methionine oxidation (spontaneous)
   Hydrogen peroxide + L-Methionine => H2O + L-Methionine Sulfoxide  (cytosol)
   Genes: none (spontaneous)

13. L-methionine-S-oxide reductase, EC 1.8.4.14
   L-Methionine Sulfoxide + Reduced thioredoxin => H2O + L-Methionine + Oxidized thioredoxin  (cytosol)
   Genes: (WP_013136964.1 and WP_013139835.1) or (WP_013138742.1 and WP_013139835.1)

14. Methionine oxidation 2 (spontaneous)
   Hydrogen peroxide + L-Methionine => H2O + L-methionine-R-sulfoxide  (cytosol)
   Genes: none (spontaneous)

15. L-methionine-R-sulfoxide reductase, EC 1.8.4.14
   L-methionine-R-sulfoxide + Reduced thioredoxin => H2O + L-Methionine + Oxidized thioredoxin  (cytosol)
   Genes: WP_013138562.1

16. METS, EC 2.1.1.13
   5-Methyltetrahydrofolate + L-Homocysteine => L-Methionine + 5,6,7,8-Tetrahydrofolate  (cytosol)

17. O-succinylhomoserine lyase (L-cysteine), EC 2.5.1.48
   L-Cysteine + O-Succinyl-L-homoserine => L-Cystathionine + H+ + Succinate  (cytosol)
   Genes: WP_013138940.1 or (WP_013138546.1 and WP_013138888.1)

18. Homoserine O-succinyltransferase, EC 2.3.1.46
   L-Homoserine + Succinyl-CoA => CoA + O-Succinyl-L-homoserine  (cytosol)

19. O-succinylhomoserine lyase (H2S), EC 2.5.1.48
   Hydrogen sulfide + O-Succinyl-L-homoserine => H+ + L-Homocysteine + Succinate  (cytosol)
   Genes: WP_013138940.1

20. O succinylhomoserine lyase  elimination   reversible, EC 4.2.99.9
   H2O + O-Succinyl-L-homoserine => 2-Oxobutanoate + H+ + Ammonium + Succinate  (cytosol)
   Genes: WP_013138940.1 or (WP_013138546.1 and WP_013138888.1)

Genes: WP_013139118.1, WP_013138205.1, WP_013138940.1, WP_013138800.1, WP_013137712.1, WP_013138889.1, WP_013138558.1, WP_013138801.1, WP_013139193.1, WP_013136964.1, WP_013139835.1, WP_013138742.1, WP_013138562.1, WP_013138546.1, WP_013138888.1

Subsystem: Methionine Metabolism